# Taurine and hypotaurine metabolism - Mycobacterium shinjukuense
KEGG pathway mshj00430
Organism: Mycobacterium shinjukuense (Prokaryotes > Bacteria > Actinomycetota > Mycobacterium)
The steps and any description are KEGG's general ones. This genome's genes are matched to them by orthology.
Class: Metabolism > Metabolism of other amino acids

Phosphate acetyltransferase-acetate kinase pathway, acetyl-CoA => acetate (module M00579, complete in this genome):
(1) Acetyl-CoA <=> Acetyl phosphate. Acetyl-CoA + Orthophosphate <=> CoA + Acetyl phosphate (R00230, EC 2.3.1.8). Catalysed by phosphate acetyltransferase: pta (MSHI_30480).
(2) Acetyl phosphate <=> Acetate. ATP + Acetate <=> ADP + Acetyl phosphate (R00315, EC 2.7.2.1). Catalysed by acetate kinase: ackA (MSHI_30470).

Further reactions:
* L-Cysteate => Taurine. L-Cysteate <=> Taurine + CO2 (R01682, EC 4.1.1.15). Catalysed by glutamate decarboxylase: gadB (MSHI_26580).
* L-Glutamate => 2-Oxoglutarate. L-Glutamate + NAD+ + H2O <=> 2-Oxoglutarate + Ammonia + NADH + H+ (R00243, EC 1.4.1.2). Catalysed by glutamate dehydrogenase: gdh (MSHI_22790).
* Taurine => 5-L-Glutamyl-taurine. (5-L-Glutamyl)-peptide + Taurine <=> Peptide + 5-L-Glutamyl-taurine (R01687, EC 2.3.2.2). Catalysed by gamma-glutamyltranspeptidase / glutathione hydrolase: ggtA (MSHI_40030).
* L-Alanine <=> Pyruvate. L-Alanine + NAD+ + H2O <=> Pyruvate + Ammonia + NADH + H+ (R00396, EC 1.4.1.1). Catalysed by alanine dehydrogenase: ald (MSHI_21360).
* 3-Sulfino-L-alanine => Hypotaurine. 3-Sulfino-L-alanine <=> Hypotaurine + CO2 (R02466, EC 4.1.1.15). Catalysed by glutamate decarboxylase: gadB.

Modules complete in this genome:
* Phosphate acetyltransferase-acetate kinase pathway, acetyl-CoA => acetate (M00579)
